LPS O-antigen biosynthesis in Vreelandella zhuhanensis

Class: Bacterial outer membrane biogenesis. Proteins placed by automatic annotation (unreviewed entries).

Member: dTDP-4-dehydrorhamnose reductase (EC 1.1.1.133). Genes: rfbD (GPM19_05375, A0A7X3KR52)
  dTDP-beta-L-rhamnose + NADP(+) = dTDP-4-dehydro-beta-L-rhamnose + NADPH + H(+) [RHEA:21796]
